# Carbohydrate metabolism > oxidative pentose phosphate pathway

Organism: Phyllostachys edulis
Source: MapMan bin assignment (PLAZA 5.0)

Carbohydrate metabolism > oxidative pentose phosphate pathway > oxidative phase (22):
PH02Gene03244, PH02Gene11326, PH02Gene14007, PH02Gene16537, PH02Gene17116, PH02Gene19105, PH02Gene20374, PH02Gene24115, PH02Gene25702, PH02Gene26224, PH02Gene27519, PH02Gene29048, PH02Gene29147, PH02Gene31068, PH02Gene32191, PH02Gene35361, PH02Gene35362, PH02Gene39581, PH02Gene42874, PH02Gene47334, PH02Gene47483, PH02Gene48974

Carbohydrate metabolism > oxidative pentose phosphate pathway > non-oxidative phase (13):
- PH02Gene19602
- PH02Gene14490
- PH02Gene07280
- PH02Gene12180
- PH02Gene02927
- PH02Gene08753
- PH02Gene05810
- PH02Gene13012
- PH02Gene26284
- PH02Gene12133
- PH02Gene13154
- PH02Gene46975
- PH02Gene30763

Identifier: 3.9
Parent bin: Carbohydrate metabolism
Child terms with annotated genes: Carbohydrate metabolism > oxidative pentose phosphate pathway > oxidative phase (22); Carbohydrate metabolism > oxidative pentose phosphate pathway > non-oxidative phase (13)
